Coenzyme A biosynthesis in Nelumbo nucifera

Class: Cofactor biosynthesis. Proteins placed by automatic annotation (unreviewed entries).

Sub-pathway: CoA from (R)-pantothenate
Step 1 of 5: pantothenate kinase (EC 2.7.1.33). Genes: LOC104587232 (A0A1U7YY86)
  (R)-pantothenate + ATP = (R)-4'-phosphopantothenate + ADP + H(+) [RHEA:16373]
  (R)-4'-phosphopantetheine + H2O = (R)-pantetheine + phosphate [RHEA:68328]
  (R)-4'-phosphopantothenate + H2O = (R)-pantothenate + phosphate [RHEA:68332]
  (R)-4'-phosphopantetheine sulfonate + H2O = (R)-pantetheine sulfonate + phosphate [RHEA:68336]
Step 1 of 5: pantothenate kinase (EC 2.7.1.33). Genes: HUJ06_009768 (A0A822YEJ3)
  (R)-pantothenate + ATP = (R)-4'-phosphopantothenate + ADP + H(+) [RHEA:16373]
  (R)-4'-phosphopantetheine + H2O = (R)-pantetheine + phosphate [RHEA:68328]
  (R)-4'-phosphopantetheine sulfonate + H2O = (R)-pantetheine sulfonate + phosphate [RHEA:68336]
  (R)-4'-phosphopantothenate + H2O = (R)-pantothenate + phosphate [RHEA:68332]
